MapMan bin: RNA processing > organelle machinery > RNA modification > C-to-U RNA editing > PPR-type RNA editing factor activities > RNA editing factor (SEL1/PDM1)
Species: Cucumis sativus L.
Database: MapMan bin assignment (PLAZA 5.0)
Identifier: 16.11.3.3.4.39
Parent bin: RNA processing > organelle machinery > RNA modification > C-to-U RNA editing > PPR-type RNA editing factor activities

Genes assigned to this bin (1):
- CsaV3_2G033610
